4-aminobutanoate degradation in Aplosporella prunicola CBS 121167

Class: Amino-acid degradation. Proteins placed by automatic annotation (unreviewed entries).

Member: succinate-semialdehyde dehydrogenase (NAD(+)) (EC 1.2.1.24); succinate-semialdehyde dehydrogenase [NAD(P)(+)] (EC 1.2.1.16); succinate-semialdehyde dehydrogenase (NADP(+)) (EC 1.2.1.79). Genes: K452DRAFT_312826 (A0A6A6B1M8), K452DRAFT_288352 (A0A6A6BDH7)
  succinate semialdehyde + NAD(+) + H2O = succinate + NADH + 2 H(+) [RHEA:13217]
  succinate semialdehyde + NADP(+) + H2O = succinate + NADPH + 2 H(+) [RHEA:13213]
